Purine and Pyrimidine Biosynthesis in Corynebacterium mustelae DSM 45274
Subsystem of EMBL GEMs Corynebacterium mustelae DSM 45274, a genome-scale metabolic model of Corynebacterium mustelae DSM 45274. It holds 21 reactions and 19 genes.
The model file names no subsystems; reactions are grouped by the subsystem or pathway that their identifiers have in BiGG, VMH, KEGG or MetaCyc, so a group may be only a fragment of its pathway.

reaction | equation | compartment | EC | gene rule | PMID
Adenylosuccinate synthase | L-Aspartate + GTP + IMP => N6-(1,2-Dicarboxyethyl)-AMP + GDP + 2 H+ + Phosphate | cytosol | 6.3.4.4 | WP_047262928.1 | -
Adenylsuccinate lyase | N6-(1,2-Dicarboxyethyl)-AMP <=> AMP + Fumarate | cytosol | 4.3.2.2 | WP_047262840.1 | -
Adenylosuccinate lyase | (S)-2-[5-Amino-1-(5-phospho-D-ribosyl)imidazole-4-carboxamido]succinate <=> 5-Amino-1-(5-Phospho-D-ribosyl)imidazole-4-carboxamide + Fumarate | cytosol | 4.3.2.2 | WP_047262840.1 | -
Phosphoribosylaminoimidazolecarboxamide formyltransferase | 10-Formyltetrahydrofolate + 5-Amino-1-(5-Phospho-D-ribosyl)imidazole-4-carboxamide <=> 5-Formamido-1-(5-phospho-D-ribosyl)imidazole-4-carboxamide + 5,6,7,8-Tetrahydrofolate | cytosol | 2.1.2.3 | WP_047261553.1 | -
IMP cyclohydrolase | H2O + IMP <=> 5-Formamido-1-(5-phospho-D-ribosyl)imidazole-4-carboxamide | cytosol | 3.5.4.10 | WP_047261553.1 | -
Phosphoribosylglycinamide formyltransferase | 10-Formyltetrahydrofolate + N1-(5-Phospho-D-ribosyl)glycinamide <=> N2-Formyl-N1-(5-phospho-D-ribosyl)glycinamide + H+ + 5,6,7,8-Tetrahydrofolate | cytosol | 2.1.2.2 | WP_083987695.1 | -
Phosphoribosylformylglycinamidine synthase | ATP + N2-Formyl-N1-(5-phospho-D-ribosyl)glycinamide + L-Glutamine + H2O => ADP + 2-(Formamido)-N1-(5-phospho-D-ribosyl)acetamidine + L-Glutamate + H+ + Phosphate | cytosol | 6.3.5.3 | WP_047262833.1 and WP_047262834.1 | -
Phosphoribosylaminoimidazole synthase | ATP + 2-(Formamido)-N1-(5-phospho-D-ribosyl)acetamidine => ADP + 5-amino-1-(5-phospho-D-ribosyl)imidazole + 2 H+ + Phosphate | cytosol | 6.3.3.1 | WP_047262825.1 | -
Aspartate carbamoyltransferase | L-Aspartate + Carbamoyl phosphate => N-Carbamoyl-L-aspartate + H+ + Phosphate | cytosol | 2.1.3.2 | WP_047262144.1 | -
Dihydroorotase | (S)-Dihydroorotate + H2O <=> N-Carbamoyl-L-aspartate + H+ | cytosol | 3.5.2.3 | WP_047262143.1 | -
CTP synthase (glutamine) | ATP + L-Glutamine + H2O + UTP => ADP + CTP + L-Glutamate + 2 H+ + Phosphate | cytosol | 6.3.4.2 | - | -
Dihydoorotic acid dehydrogenase (quinone8) | (S)-Dihydroorotate + Ubiquinone-8 => Orotate + Ubiquinol-8 | cytosol | - | WP_047262070.1 | -
Orotate phosphoribosyltransferase | Orotidine 5'-phosphate + Diphosphate <=> Orotate + 5-Phospho-alpha-D-ribose 1-diphosphate | cytosol | 2.4.2.10 | WP_047262943.1 | -
Glutamine phosphoribosyldiphosphate amidotransferase | L-Glutamine + H2O + 5-Phospho-alpha-D-ribose 1-diphosphate => L-Glutamate + Diphosphate + 5-Phospho-beta-D-ribosylamine | cytosol | 2.4.2.14 | WP_047262426.1 or WP_083987578.1 | -
Phosphoribosylglycinamide synthase | ATP + Glycine + 5-Phospho-beta-D-ribosylamine <=> ADP + N1-(5-Phospho-D-ribosyl)glycinamide + H+ + Phosphate | cytosol | 6.3.4.13 | WP_047262842.1 | -
GAR transformylase-T | ATP + Formate + N1-(5-Phospho-D-ribosyl)glycinamide => ADP + N2-Formyl-N1-(5-phospho-D-ribosyl)glycinamide + H+ + Phosphate | cytosol | 2.1.2.- | WP_047262927.1 | -
Dihydroorotic acid (menaquinone-8) | (S)-Dihydroorotate + Menaquinone 8 => Menaquinol 8 + Orotate | cytosol | - | WP_047262070.1 | -
IMP dehydrogenase | H2O + IMP + NAD+ => H+ + NADH + Xanthosine 5'-phosphate | cytosol | 1.1.1.205 | WP_047261905.1 | -
GMP synthase | ATP + L-Glutamine + H2O + Xanthosine 5'-phosphate => AMP + L-Glutamate + GMP + 2 H+ + Diphosphate | cytosol | 6.3.5.2 | WP_047261251.1 | -
Orotidine-5'-phosphate decarboxylase | H+ + Orotidine 5'-phosphate => CO2 + UMP | cytosol | 4.1.1.23 | WP_047262140.1 | -
Phosphoribosylaminoimidazolesuccinocarboxamide synthase | 5-amino-1-(5-phospho-D-ribosyl)imidazole-4-carboxylate + L-Aspartate + ATP => (S)-2-[5-Amino-1-(5-phospho-D-ribosyl)imidazole-4-carboxamido]succinate + ADP + H+ + Phosphate | cytosol | 6.3.2.6 | WP_047262838.1 | -

Genes: WP_047262840.1, WP_047262928.1, WP_047261553.1, WP_047262144.1, WP_047262070.1, WP_047262143.1, WP_083987695.1, WP_047262927.1, WP_047262426.1, WP_083987578.1, WP_047261251.1, WP_047261905.1, WP_047262140.1, WP_047262943.1, WP_047262842.1, WP_047262825.1, WP_047262838.1, WP_047262833.1, WP_047262834.1